Pathway: Streptomycin biosynthesis - Candidatus Hepatoplasma scabrum
KEGG pathway hsg00521
Organism: Candidatus Hepatoplasma scabrum (Prokaryotes > Bacteria > Mycoplasmatota > Hepatoplasma)
The steps and any description are KEGG's general ones. This genome's genes are matched to them by orthology.
Class: Metabolism > Biosynthesis of other secondary metabolites

[Reactions]
  D-Glucose 1-phosphate <=> D-Glucose 6-phosphate (R08639, EC 5.4.2.2). Catalysed by phosphoglucomutase: pgm (HPPSJP_5110).
  D-Glucose => D-Glucose 6-phosphate. ATP + D-Glucose <=> ADP + D-Glucose 6-phosphate (R00299, EC 2.7.1.2). Catalysed by glucokinase: glcK (HPPSJP_4850).
